Murein Recycling in Micromonospora rosaria DSM 803
Subsystem of EMBL GEMs Micromonospora rosaria DSM 803, a genome-scale metabolic model of Micromonospora rosaria DSM 803. It holds 25 reactions and 16 genes.
The model file names no subsystems; reactions are grouped by the subsystem or pathway that their identifiers have in BiGG, VMH, KEGG or MetaCyc, so a group may be only a fragment of its pathway.

1. D-alanine-D-alanine dipeptidase, EC 3.4.13.22
   D-Alanyl-D-alanine + H2O → 2 D-Alanine  (cytosol)
   Genes: WP_083978635.1 or WP_083978638.1

2. Murein D,D-endopeptidase (murein5px4p) (periplasm)
   H2O + Two disacharide linked murein units, pentapeptide crosslinked tetrapeptide (A2pm->D-ala) (middle of chain) → Two linked disacharide pentapeptide and tetrapeptide murein units (uncrosslinked, middle of chain)  (periplasm)
   Genes: WP_083979285.1

3. Murein D,D-endopeptidase (murein4px4px4p) (periplasm)
   H2O + Three disacharide linked murein units (tetrapeptide crosslinked tetrapeptide (A2pm->D-ala) & tetrapeptide corsslinked tetrapeptide (A2pm->D-ala)) (middle of chain) → Three disacharide linked murein units (tetrapeptide crosslinked tetrapeptide (A2pm->D-ala), one uncrosslinked tetrapaptide) (middle of chain)  (periplasm)
   Genes: WP_083979285.1

4. Murein lytic transglycosylase (murein4px4p4p) (periplasm)
   Three disacharide linked murein units (tetrapeptide crosslinked tetrapeptide (A2pm->D-ala), one uncrosslinked tetrapaptide) (middle of chain) → N-Acetyl-D-glucosamine(anhydrous)N-Acetylmuramyl-tetrapeptide + Two disacharide linked murein units, tetrapeptide corsslinked tetrapeptide (A2pm->D-ala) (middle of chain)  (periplasm)

5. N-Acetyl-D-glucosamine(anhydrous)N-Acetylmuramyl-tetrapeptide amidase (periplasm)
   N-Acetyl-D-glucosamine(anhydrous)N-Acetylmuramyl-tetrapeptide + H2O → L-alanine-D-glutamate-meso-2,6-diaminoheptanedioate-D-alanine + N-Acetyl-D-glucosamine(anhydrous)N-Acetylmuramic acid  (periplasm)
   Genes: WP_067359302.1

6. Tetrapeptide (LalaDgluMdapDala) transport via ABC system (periplasm)
   ATP [cytosol] + H2O [cytosol] + L-alanine-D-glutamate-meso-2,6-diaminoheptanedioate-D-alanine [periplasm] → L-alanine-D-glutamate-meso-2,6-diaminoheptanedioate-D-alanine [cytosol] + ADP [cytosol] + H+ [cytosol] + Phosphate [cytosol]
   Genes: WP_067359942.1 and WP_067359944.1 and WP_067359946.1 and WP_067359947.1 and WP_067359949.1

7. Tetrapeptide L,D-carboxypeptidase
   L-alanine-D-glutamate-meso-2,6-diaminoheptanedioate-D-alanine + H2O → L-alanine-D-glutamate-meso-2,6-diaminoheptanedioate + D-Alanine  (cytosol)
   Genes: WP_067363761.1

8. UDP-N-acetylmuramate:L-alanyl-gamma-D-glutamyl-meso-diaminopimelate ligase
   L-alanine-D-glutamate-meso-2,6-diaminoheptanedioate + ATP + UDP-N-acetylmuramate → ADP + H+ + Phosphate + UDP-N-acetylmuramoyl-L-alanyl-D-gamma-glutamyl-meso-2,6-diaminopimelate  (cytosol)

9. GlcNAc-anhMurNAc transport in via proton symport (periplasm)
   N-Acetyl-D-glucosamine(anhydrous)N-Acetylmuramic acid [periplasm] + H+ [periplasm] → N-Acetyl-D-glucosamine(anhydrous)N-Acetylmuramic acid [cytosol] + H+ [cytosol]
   Genes: WP_067370881.1

10. N-Acetyl-D-glucosamine(anhydrous)N-Acetylmuramyl beta -1,4-N-acetylglucosaminidase
   N-Acetyl-D-glucosamine(anhydrous)N-Acetylmuramic acid + H2O → N-Acetyl-D-glucosamine + 1,6-anhydrous-N-Acetylmuramate  (cytosol)
   Genes: WP_083978317.1

11. N-acetylglucosamine kinase, EC 2.7.1.59
   N-Acetyl-D-glucosamine + ATP → N-Acetyl-D-glucosamine 6-phosphate + ADP + H+  (cytosol)

12. 1,6-anhydrous-N-Acetylmuramate kinase
   1,6-anhydrous-N-Acetylmuramate + ATP + H2O → N-acetylmuramate 6-phosphate + ADP + H+  (cytosol)

13. GlcNAc-anhMurNAc tetrapeptide transport in via proton symport (periplasm)
   N-Acetyl-D-glucosamine(anhydrous)N-Acetylmuramyl-tetrapeptide [periplasm] + H+ [periplasm] → N-Acetyl-D-glucosamine(anhydrous)N-Acetylmuramyl-tetrapeptide [cytosol] + H+ [cytosol]
   Genes: WP_067370881.1

14. N-Acetyl-D-glucosamine(anhydrous)N-Acetylmuramyl-tetrapeptide amidase
   N-Acetyl-D-glucosamine(anhydrous)N-Acetylmuramyl-tetrapeptide + H2O → L-alanine-D-glutamate-meso-2,6-diaminoheptanedioate-D-alanine + N-Acetyl-D-glucosamine(anhydrous)N-Acetylmuramic acid  (cytosol)
   Genes: WP_067359302.1

15. N-Acetyl-D-glucosamine(anhydrous)N-Acetylmuramyl-tetrapeptide L,D-carboxypeptidase
   N-Acetyl-D-glucosamine(anhydrous)N-Acetylmuramyl-tetrapeptide + H2O → D-Alanine + N-Acetyl-D-glucosamine(anhydrous)N-Acetylmuramyl-tripeptide  (cytosol)
   Genes: WP_067363761.1

16. N-Acetyl-D-glucosamine(anhydrous)N-Acetylmuramyl-tripeptide amidase
   N-Acetyl-D-glucosamine(anhydrous)N-Acetylmuramyl-tripeptide + H2O → L-alanine-D-glutamate-meso-2,6-diaminoheptanedioate + N-Acetyl-D-glucosamine(anhydrous)N-Acetylmuramic acid  (cytosol)
   Genes: WP_067359302.1

17. N-Acetyl-D-glucosamine(anhydrous)N-Acetylmuramyl-tripeptide beta -1,4-N-acetylglucosaminidase
   N-Acetyl-D-glucosamine(anhydrous)N-Acetylmuramyl-tripeptide + H2O → N-Acetyl-D-glucosamine + 1,6-anhydrous-N-Acetylmuramyl-tripeptide  (cytosol)
   Genes: WP_083978317.1

18. Anhydrous-N-Acetylmuramyl-tripeptide amidase
   1,6-anhydrous-N-Acetylmuramyl-tripeptide + H2O → L-alanine-D-glutamate-meso-2,6-diaminoheptanedioate + 1,6-anhydrous-N-Acetylmuramate  (cytosol)
   Genes: WP_067359302.1

19. N-Acetyl-D-glucosamine(anhydrous)N-Acetylmuramyl-tetrapeptide beta -1,4-N-acetylglucosaminidase
   N-Acetyl-D-glucosamine(anhydrous)N-Acetylmuramyl-tetrapeptide + H2O → N-Acetyl-D-glucosamine + 1,6-anhydrous-N-Acetylmuramyl-tetrapeptide  (cytosol)
   Genes: WP_083978317.1

20. Anhydrous-N-Acetylmuramyl-tetrapeptide amidase
   1,6-anhydrous-N-Acetylmuramyl-tetrapeptide + H2O → L-alanine-D-glutamate-meso-2,6-diaminoheptanedioate-D-alanine + 1,6-anhydrous-N-Acetylmuramate  (cytosol)
   Genes: WP_067359302.1

21. Anhydrous-N-Acetylmuramyl-tetrapeptide L,D-carboxypeptidase
   1,6-anhydrous-N-Acetylmuramyl-tetrapeptide + H2O → D-Alanine + 1,6-anhydrous-N-Acetylmuramyl-tripeptide  (cytosol)
   Genes: WP_067363761.1

22. Murein D,D-endopeptidase (murein4px4p) (periplasm)
   H2O + Two disacharide linked murein units, tetrapeptide corsslinked tetrapeptide (A2pm->D-ala) (middle of chain) → Two linked disacharide tetrapeptide murein units (uncrosslinked, middle of chain)  (periplasm)
   Genes: WP_083979285.1

23. Murein L,D-endopeptidase (murein5px3p) (periplasm)
   H2O + Two disacharide linked murein units, pentapeptide corsslinked tripeptide (A2pm->A2pm) (middle of chain) → Two linked disacharide pentapeptide and tripeptide murein units (uncrosslinked, middle of chain)  (periplasm)
   Genes: WP_067359955.1 or WP_067360767.1 or WP_067369385.1 or WP_083978645.1

24. Murein lytic transglycosylase (murein4p3p) (periplasm)
   Two linked disacharide tetrapeptide and tripeptide murein units (uncrosslinked, middle of chain) → N-Acetyl-D-glucosamine(anhydrous)N-Acetylmuramyl-tripeptide + N-Acetyl-D-glucosamine(anhydrous)N-Acetylmuramyl-tetrapeptide  (periplasm)

25. GlcNAc-anhMurNAc tripeptide transport in via proton symport (periplasm)
   N-Acetyl-D-glucosamine(anhydrous)N-Acetylmuramyl-tripeptide [periplasm] + H+ [periplasm] → N-Acetyl-D-glucosamine(anhydrous)N-Acetylmuramyl-tripeptide [cytosol] + H+ [cytosol]
   Genes: WP_067370881.1

Genes: WP_067363761.1, WP_067359942.1, WP_067359944.1, WP_067359946.1, WP_067359947.1, WP_067359949.1, WP_067359302.1, WP_083978317.1, WP_067370881.1, WP_083978635.1, WP_083978638.1, WP_083979285.1, WP_067359955.1, WP_067360767.1, WP_067369385.1, WP_083978645.1